Terpenoid backbone biosynthesis - Staphylococcus lutrae
KEGG pathway slz00900
Organism: Staphylococcus lutrae (Prokaryotes > Bacteria > Bacilli > Staphylococcus)
Projected from a reference pathway through KEGG orthologs, so not all of it need apply to this organism.
Class: Metabolism > Metabolism of terpenoids and polyketides

C10-C20 isoprenoid biosynthesis, bacteria (module M00364, complete in this genome)
1. Dimethylallyl diphosphate + Isopentenyl diphosphate => Geranyl diphosphate. Dimethylallyl diphosphate + Isopentenyl diphosphate <=> Diphosphate + Geranyl diphosphate (R01658, EC 2.5.1.1). Catalysed by geranylgeranyl diphosphate synthase, type II: B5P37_11655.
2. Geranyl diphosphate + Isopentenyl diphosphate => trans,trans-Farnesyl diphosphate. Geranyl diphosphate + Isopentenyl diphosphate <=> Diphosphate + trans,trans-Farnesyl diphosphate (R02003, EC 2.5.1.10). Catalysed by geranylgeranyl diphosphate synthase, type II: B5P37_11655.
3. trans,trans-Farnesyl diphosphate + Isopentenyl diphosphate => Geranylgeranyl diphosphate. trans,trans-Farnesyl diphosphate + Isopentenyl diphosphate <=> Diphosphate + Geranylgeranyl diphosphate (R02061, EC 2.5.1.29). Catalysed by geranylgeranyl diphosphate synthase, type II: B5P37_11655.

C5 isoprenoid biosynthesis, non-mevalonate pathway (module M00096, partly present)
1. D-Glyceraldehyde 3-phosphate + Pyruvate <=> 1-Deoxy-D-xylulose 5-phosphate. Pyruvate + D-Glyceraldehyde 3-phosphate <=> 1-Deoxy-D-xylulose 5-phosphate + CO2 (R05636, EC 2.2.1.7). Catalysed by 1-deoxy-D-xylulose-5-phosphate synthase: B5P37_11650.
2. 1-Deoxy-D-xylulose 5-phosphate => 2-C-Methyl-D-erythritol 4-phosphate. 2-C-Methyl-D-erythritol 4-phosphate + NADP+ <=> 1-Deoxy-D-xylulose 5-phosphate + NADPH + H+ (R05688, EC 1.1.1.267). Catalysed by 1-deoxy-D-xylulose-5-phosphate reductoisomerase: B5P37_10460.
3. 2-C-Methyl-D-erythritol 4-phosphate => 4-(Cytidine 5'-diphospho)-2-C-methyl-D-erythritol. 2-C-Methyl-D-erythritol 4-phosphate + CTP <=> 4-(Cytidine 5'-diphospho)-2-C-methyl-D-erythritol + Diphosphate (R05633, EC 2.7.7.60). Catalysed by 2-C-methyl-D-erythritol 4-phosphate cytidylyltransferase: B5P37_07055.
4. 4-(Cytidine 5'-diphospho)-2-C-methyl-D-erythritol => 2-Phospho-4-(cytidine 5'-diphospho)-2-C-methyl-D-erythritol. 4-(Cytidine 5'-diphospho)-2-C-methyl-D-erythritol + ATP <=> 2-Phospho-4-(cytidine 5'-diphospho)-2-C-methyl-D-erythritol + ADP (R05634, EC 2.7.1.148). Catalysed by 4-diphosphocytidyl-2-C-methyl-D-erythritol kinase: B5P37_06775.
5. 2-Phospho-4-(cytidine 5'-diphospho)-2-C-methyl-D-erythritol => 2-C-Methyl-D-erythritol 2,4-cyclodiphosphate. Reaction R05637. No gene is listed for this step.
6. 2-C-Methyl-D-erythritol 2,4-cyclodiphosphate => 1-Hydroxy-2-methyl-2-butenyl 4-diphosphate. 2-C-Methyl-D-erythritol 2,4-cyclodiphosphate + 2 Reduced ferredoxin <=> 1-Hydroxy-2-methyl-2-butenyl 4-diphosphate + H2O + 2 Oxidized ferredoxin (R08689, EC 1.17.7.1). Catalysed by (E)-4-hydroxy-3-methylbut-2-enyl-diphosphate synthase: B5P37_00120. Alternatively: 1-Hydroxy-2-methyl-2-butenyl 4-diphosphate + H2O + Oxidized flavodoxin <=> 2-C-Methyl-D-erythritol 2,4-cyclodiphosphate + Reduced flavodoxin (R10859, EC 1.17.7.3). Catalysed by (E)-4-hydroxy-3-methylbut-2-enyl-diphosphate synthase: B5P37_00120.
7. 1-Hydroxy-2-methyl-2-butenyl 4-diphosphate => Isopentenyl diphosphate. 1-Hydroxy-2-methyl-2-butenyl 4-diphosphate + 2 Reduced ferredoxin + 2 H+ <=> Isopentenyl diphosphate + 2 Oxidized ferredoxin + H2O (R05884, EC 1.17.7.4). Catalysed by 4-hydroxy-3-methylbut-2-en-1-yl diphosphate reductase: B5P37_00150.
8. Isopentenyl diphosphate <=> Dimethylallyl diphosphate (R01123, EC 5.3.3.2). Catalysed by isopentenyl-diphosphate Delta-isomerase: B5P37_03840.

Further reactions
  Acetyl-CoA <=> Acetoacetyl-CoA. 2 Acetyl-CoA <=> CoA + Acetoacetyl-CoA (R00238, EC 2.3.1.9). Catalysed by acetyl-CoA C-acetyltransferase: B5P37_07315.
  1-Hydroxy-2-methyl-2-butenyl 4-diphosphate => Dimethylallyl diphosphate. Dimethylallyl diphosphate + 2 Oxidized ferredoxin + H2O <=> 1-Hydroxy-2-methyl-2-butenyl 4-diphosphate + 2 Reduced ferredoxin + 2 H+ (R08210, EC 1.17.7.4). Catalysed by 4-hydroxy-3-methylbut-2-en-1-yl diphosphate reductase: B5P37_00150.
  trans,trans-Farnesyl diphosphate => di-trans,poly-cis-Undecaprenyl diphosphate. trans,trans-Farnesyl diphosphate + 8 Isopentenyl diphosphate <=> di-trans,poly-cis-Undecaprenyl diphosphate + 8 Diphosphate (R06447, EC 2.5.1.31). Catalysed by undecaprenyl diphosphate synthase: B5P37_10450.
  trans,trans-Farnesyl diphosphate => all-trans-Heptaprenyl diphosphate. trans,trans-Farnesyl diphosphate + 4 Isopentenyl diphosphate <=> all-trans-Heptaprenyl diphosphate + 4 Diphosphate (R09247, EC 2.5.1.30). Catalysed by heptaprenyl diphosphate synthase component 1: B5P37_11415; heptaprenyl diphosphate synthase component 2: B5P37_11405.

Modules complete in this genome
  C10-C20 isoprenoid biosynthesis, bacteria (M00364)
